AGORA2 Bacteroides uniformis ERR2221281: genome-scale metabolic model of Bacteroides uniformis ERR2221281 (version 2.01)
AGORA2 reconstructs the metabolism of human-associated microbes: drafts from KBase/ModelSEED refined with the DEMETER pipeline (Heinken et al. 2023, PMID 36658342).

The model has 1336 reactions, 1217 metabolites and 647 genes. Metabolites by compartment: cytosol 909, extracellular space 154, periplasm 154.

Subsystems (reactions, genes):
- Transport, periplasmatic: 288, 0
- Exchange/demand reaction: 162, 103
- Glycerophospholipid metabolism: 124, 17
- Fatty acid synthesis: 102, 20
- Nucleotide interconversion: 47, 27
- Cell wall biosynthesis: 31, 18
- Lipopolysaccharide biosynthesis: 30, 14
- Folate metabolism: 25, 21
- Valine, leucine, and isoleucine metabolism: 22, 11
- Glycolysis/gluconeogenesis: 22, 28
- Vitamin B12 metabolism: 21, 11
- Starch and sucrose metabolism: 21, 31
- Pentose phosphate pathway: 21, 25
- Aminosugar metabolism: 20, 30
- Peptide metabolism: 18, 5
- Citric acid cycle: 16, 14
- Glycine, serine, alanine, and threonine metabolism: 16, 18
- Arginine and proline metabolism: 15, 16
- Methionine and cysteine metabolism: 15, 16
- Plant polysaccharide degradation: 15, 3
- NAD metabolism: 15, 14
- Vitamin B6 metabolism: 13, 8
- Pyruvate metabolism: 13, 12
- Ubiquinone and other terpenoid-quinone biosynthesis: 13, 0
- Histidine metabolism: 13, 12
- Terpenoid backbone biosynthesis: 13, 9
- Phenylalanine metabolism: 13, 11
- Purine synthesis: 12, 12
- Vitamin B2 metabolism: 12, 12
- Pyrimidine synthesis: 12, 19
- Reactions with no subsystem: 12, 3
- Fructose and mannose metabolism: 12, 17
- Pentose and glucuronate interconversions: 11, 11
- CoA synthesis: 11, 10
- Tryptophan metabolism: 9, 7
- Pyrimidine catabolism: 9, 7
- Purine catabolism: 8, 7
- Thiamine metabolism: 8, 8
- Alanine and aspartate metabolism: 8, 11
- Glutamate metabolism: 7, 12
- Propanoate metabolism: 6, 14
- Galactose metabolism: 6, 24
- Drug metabolism: 6, 0
- Lysine metabolism: 5, 4
- Inositol phosphate metabolism: 5, 4
- Tyrosine metabolism: 5, 7
- Biotin metabolism: 4, 6
- Cholesterol metabolism: 4, 3
- Unassigned: 4, 6
- Fatty acid oxidation: 3, 7
- Urea cycle: 3, 2
- Nucleotide salvage pathway: 3, 2
- Transport, extracellular: 3, 0
- Glutathione metabolism: 2, 5
- Butanoate metabolism: 2, 2
- Nucleotide sugar metabolism: 2, 2
- Oxidative phosphorylation: 2, 0
- Others: 2, 2
- Sulfur metabolism: 2, 3
- ROS detoxification: 2, 3
- Aminobenzoate degradation: 1, 3
- Phosphonate and phosphinate metabolism: 1, 1
- Beta-alanine metabolism: 1, 1
- Benzoate degradation: 1, 1
- tRNA Charging: 1, 1
- Tetrahydrobiopterin metabolism: 1, 1
- Miscellaneous: 1, 1
- Squalene and cholesterol synthesis: 1, 2
- Aminophosphonate metabolism: 1, 1
- Glyoxylate and dicarboxylate metabolism: 1, 2